CTP biosynthesis via salvage pathway in Faecalibacterium prausnitzii

Class: Pyrimidine metabolism. Proteins placed by automatic annotation (unreviewed entries).

Sub-pathway: CTP from cytidine
Step 1 of 3: uridine/cytidine kinase (EC 2.7.1.48). Genes: udk_1 (FPPS064S07_00298, A0A564T4M2)
  uridine + ATP = UMP + ADP + H(+) [RHEA:16825]
  cytidine + ATP = CMP + ADP + H(+) [RHEA:24674]
